Organism: Clunio marinus. Proteins placed by automatic annotation (unreviewed entries).

Sub-pathway: dimethylallyl diphosphate from isopentenyl diphosphate
Step 1 of 1: isopentenyl-diphosphate Delta-isomerase (EC 5.3.3.2). Genes: CLUMA_CG014193 (A0A1J1IR23)
  isopentenyl diphosphate = dimethylallyl diphosphate [RHEA:23284]

Pathway: dimethylallyl diphosphate biosynthesis (isoprenoid biosynthesis) in Clunio marinus.
